A KEGG organism pathway
Organism: Nocardioides rotundus (Prokaryotes > Bacteria > Actinomycetota > Nocardioides)
Projected from a reference pathway through KEGG orthologs, so not all of it need apply to this organism.
Only part of this genome's gene assignments is listed here.

## Reaction sequence 1
Step 1: UMP <=> UDP. ATP + UMP <=> ADP + UDP (R00158, EC 2.7.4.22). Catalysed by uridylate kinase: pyrH (K8W59_13430).
Step 2: UDP <=> UTP. ATP + UDP <=> ADP + UTP (R00156, EC 2.7.4.6). Catalysed by nucleoside-diphosphate kinase: ndk (K8W59_14255).
Step 3: UTP => CTP. ATP + UTP + Ammonia <=> ADP + Orthophosphate + CTP (R00571, EC 6.3.4.2). Catalysed by CTP synthase: K8W59_07980. Alternatively: ATP + UTP + L-Glutamine + H2O <=> ADP + Orthophosphate + CTP + L-Glutamate (R00573, EC 6.3.4.2). Catalysed by CTP synthase: K8W59_07980.
Step 4: CTP <=> CDP. ATP + CDP <=> ADP + CTP (R00570, EC 2.7.4.6). Catalysed by nucleoside-diphosphate kinase: ndk.

## Reaction sequence 2
Step 1: L-Glutamine => Carbamoyl phosphate. 2 ATP + L-Glutamine + HCO3- + H2O <=> 2 ADP + Orthophosphate + L-Glutamate + Carbamoyl phosphate (R00575, EC 6.3.5.5). Catalysed by carbamoyl-phosphate synthase large subunit: carB (K8W59_07610); carbamoyl-phosphate synthase small subunit: carA (K8W59_07605).
Step 2: Carbamoyl phosphate => N-Carbamoyl-L-aspartate. Carbamoyl phosphate + L-Aspartate <=> Orthophosphate + N-Carbamoyl-L-aspartate (R01397, EC 2.1.3.2). Catalysed by aspartate carbamoyltransferase catalytic subunit: K8W59_07580.
Step 3: N-Carbamoyl-L-aspartate <=> (S)-Dihydroorotate. (S)-Dihydroorotate + H2O <=> N-Carbamoyl-L-aspartate (R01993, EC 3.5.2.3). Catalysed by dihydroorotase: K8W59_07585.
Step 4: (S)-Dihydroorotate <=> Orotate. (S)-Dihydroorotate + Quinone <=> Orotate + Hydroquinone (R01868, EC 1.3.5.2). Catalysed by dihydroorotate dehydrogenase: K8W59_07615. Alternatively: (S)-Dihydroorotate + NAD+ <=> Orotate + H+ + NADH (R01869, EC 1.3.1.14). Catalysed by dihydroorotate dehydrogenase (NAD+) catalytic subunit: K8W59_07625.
Step 5: Orotate + 5-Phospho-alpha-D-ribose 1-diphosphate <=> Orotidine 5'-phosphate. Orotidine 5'-phosphate + Diphosphate <=> Orotate + 5-Phospho-alpha-D-ribose 1-diphosphate (R01870, EC 2.4.2.10). Catalysed by orotate phosphoribosyltransferase: pyrE (K8W59_15965).
Step 6: Orotidine 5'-phosphate => UMP. Orotidine 5'-phosphate <=> UMP + CO2 (R00965, EC 4.1.1.23). Catalysed by orotidine-5'-phosphate decarboxylase: pyrF (K8W59_07630).

## Reaction sequence 3
Step 1: UDP => dUDP. dUDP + Thioredoxin disulfide + H2O <=> Thioredoxin + UDP (R02018, EC 1.17.4.1). Catalysed by ribonucleoside-diphosphate reductase alpha chain: K8W59_02980.
Step 2: dUDP <=> dUTP. ATP + dUDP <=> ADP + dUTP (R02331, EC 2.7.4.6). Catalysed by nucleoside-diphosphate kinase: ndk.
Step 3: dUTP => dUMP. dUTP + H2O <=> dUMP + Diphosphate (R02100, EC 3.6.1.23). Catalysed by dUTP diphosphatase: dut (K8W59_10250).
Step 4: dUMP => dTMP. dUMP + 5,10-Methylenetetrahydrofolate <=> Dihydrofolate + dTMP (R02101, EC 2.1.1.45). Catalysed by thymidylate synthase: K8W59_06955.
Step 5: dTMP => dTDP. ATP + dTMP <=> ADP + dTDP (R02094, EC 2.7.4.9). Catalysed by dTMP kinase: tmk (K8W59_17055).
Step 6: dTDP <=> dTTP. ATP + dTDP <=> ADP + dTTP (R02093, EC 2.7.4.6). Catalysed by nucleoside-diphosphate kinase: ndk.

## Reaction sequence 4
Step 1: ADP => dADP. dADP + Thioredoxin disulfide + H2O <=> Thioredoxin + ADP (R02017, EC 1.17.4.1). Catalysed by ribonucleoside-diphosphate reductase alpha chain: K8W59_02980.
Step 2: dADP => dATP. ATP + dADP <=> ADP + dATP (R01137, EC 2.7.4.6). Catalysed by nucleoside-diphosphate kinase: ndk.
Step 3: New starting compound: GDP => dGDP. dGDP + Thioredoxin disulfide + H2O <=> GDP + Thioredoxin (R02019, EC 1.17.4.1). Catalysed by ribonucleoside-diphosphate reductase alpha chain: K8W59_02980.
Step 4: dGDP => dGTP. ATP + dGDP <=> ADP + dGTP (R01857, EC 2.7.4.6). Catalysed by nucleoside-diphosphate kinase: ndk.
Step 5: New starting compound: CDP => dCDP. dCDP + Thioredoxin disulfide + H2O <=> Thioredoxin + CDP (R02024, EC 1.17.4.1). Catalysed by ribonucleoside-diphosphate reductase alpha chain: K8W59_02980.
Step 6: dCDP <=> dCTP. ATP + dCDP <=> ADP + dCTP (R02326, EC 2.7.4.6). Catalysed by nucleoside-diphosphate kinase: ndk.
Step 7: New starting compound: UDP => dUDP. Reaction R02018 (K8W59_02980), as in step 1 of reaction sequence 3.
Step 8: dUDP <=> dUTP. Reaction R02331 (ndk), as in step 2 of reaction sequence 3.

## Further reactions
3-Ureidopropionate => beta-Alanine. 3-Ureidopropionate + H2O <=> beta-Alanine + CO2 + Ammonia (R00905, EC 3.5.1.6). Catalysed by beta-ureidopropionase / N-carbamoyl-L-amino-acid hydrolase: K8W59_01620.
(R)-3-Ureidoisobutyrate => (R)-3-Amino-2-methylpropanoate. (R)-3-Ureidoisobutyrate + H2O <=> (R)-3-Amino-2-methylpropanoate + CO2 + Ammonia (R04666, EC 3.5.1.6). Catalysed by beta-ureidopropionase / N-carbamoyl-L-amino-acid hydrolase: K8W59_01620.
Uracil => UMP. UMP + Diphosphate <=> Uracil + 5-Phospho-alpha-D-ribose 1-diphosphate (R00966, EC 2.4.2.9). Catalysed by uracil phosphoribosyltransferase: upp (K8W59_17705); pyrimidine operon attenuation protein / uracil phosphoribosyltransferase: pyrR (K8W59_07575).
UMP => Uridine. UMP + H2O <=> Uridine + Orthophosphate (R00963, EC 3.1.3.5). Catalysed by 5'-nucleotidase: K8W59_08185; 5'-nucleotidase: K8W59_11405; 5'/3'-nucleotidase: surE (K8W59_19850).
Barbiturate <=> 3-Oxo-3-ureidopropanoate. Barbiturate + H2O <=> 3-Oxo-3-ureidopropanoate (R02139, EC 3.5.2.1). Catalysed by barbiturase: K8W59_11195.
5-Methylbarbiturate <=> 3-Oxo-3-ureidoisobutyrate. 5-Methylbarbiturate + H2O <=> 3-Oxo-3-ureidoisobutyrate (R10777, EC 3.5.2.1). Catalysed by barbiturase: K8W59_11195.
dUMP => dUDP. ATP + dUMP <=> ADP + dUDP (R02098, EC 2.7.4.9). Catalysed by dTMP kinase: tmk.
dUMP => Deoxyuridine. dUMP + H2O <=> Deoxyuridine + Orthophosphate (R02102, EC 3.1.3.5). Catalysed by 5'-nucleotidase: K8W59_08185; 5'-nucleotidase: K8W59_11405; 5'/3'-nucleotidase: surE.
Deoxyuridine => dUMP. ATP + Deoxyuridine <=> ADP + dUMP (R02099, EC 2.7.1.21). Catalysed by thymidine kinase: K8W59_10310.
Deoxyuridine <=> Uracil. Deoxyuridine + Orthophosphate <=> Uracil + 2-Deoxy-D-ribose 1-phosphate (R02484, EC 2.4.2.4). Catalysed by thymidine phosphorylase: K8W59_12545.
dTMP => Thymidine. dTMP + H2O <=> Thymidine + Orthophosphate (R01569, EC 3.1.3.5). Catalysed by 5'-nucleotidase: K8W59_08185; 5'-nucleotidase: K8W59_11405; 5'/3'-nucleotidase: surE.
Thymidine => dTMP. ATP + Thymidine <=> ADP + dTMP (R01567, EC 2.7.1.21). Catalysed by thymidine kinase: K8W59_10310.
Thymidine <=> Thymine + 2-Deoxy-D-ribose 1-phosphate. Thymidine + Orthophosphate <=> Thymine + 2-Deoxy-D-ribose 1-phosphate (R01570, EC 2.4.2.4). Catalysed by thymidine phosphorylase: K8W59_12545.
Cytosine => Uracil. Cytosine + H2O <=> Uracil + Ammonia (R00974, EC 3.5.4.1). Catalysed by cytosine/creatinine deaminase: K8W59_00060.
CMP => Cytidine. CMP + H2O <=> Cytidine + Orthophosphate (R00511, EC 3.1.3.5). Catalysed by 5'-nucleotidase: K8W59_08185; 5'-nucleotidase: K8W59_11405; 5'/3'-nucleotidase: surE.
CMP <=> CDP. ATP + CMP <=> ADP + CDP (R00512, EC 2.7.4.25). Catalysed by CMP/dCMP kinase: cmk (K8W59_08060).
dCMP => Deoxycytidine. dCMP + H2O <=> Deoxycytidine + Orthophosphate (R01664, EC 3.1.3.5). Catalysed by 5'-nucleotidase: K8W59_08185; 5'-nucleotidase: K8W59_11405; 5'/3'-nucleotidase: surE.
dCMP <=> dCDP. ATP + dCMP <=> ADP + dCDP (R01665, EC 2.7.4.25). Catalysed by CMP/dCMP kinase: cmk.
2'-Deoxy-5-hydroxymethylcytidine-5'-diphosphate => 2'-Deoxy-5-hydroxymethylcytidine-5'-triphosphate. 2'-Deoxy-5-hydroxymethylcytidine-5'-diphosphate + ATP <=> 2'-Deoxy-5-hydroxymethylcytidine-5'-triphosphate + ADP (R00139, EC 2.7.4.6). Catalysed by nucleoside-diphosphate kinase: ndk.
Deoxycytidine => Deoxyuridine. Deoxycytidine + H2O <=> Deoxyuridine + Ammonia (R02485, EC 3.5.4.5). Catalysed by cytidine deaminase: K8W59_12560.
dCTP => dUTP. dCTP + H2O <=> dUTP + Ammonia (R02325, EC 3.5.4.13). Catalysed by dCTP deaminase: dcd (K8W59_01445).
Cytidine => Uridine. Cytidine + H2O <=> Uridine + Ammonia (R01878, EC 3.5.4.5). Catalysed by cytidine deaminase: K8W59_12560.
5-Methylcytosine => Thymine. 5-Methylcytosine + H2O <=> Thymine + Ammonia (R01411, EC 3.5.4.1). Catalysed by cytosine/creatinine deaminase: K8W59_00060.
3'-UMP => Uridine. 3'-UMP + H2O <=> Uridine + Orthophosphate (R01877, EC 3.1.3.6). Catalysed by 5'/3'-nucleotidase: surE.
3'-CMP => Cytidine. 3'-CMP + H2O <=> Cytidine + Orthophosphate (R02370, EC 3.1.3.6). Catalysed by 5'/3'-nucleotidase: surE.

The pathway described above: Pyrimidine metabolism - Nocardioides rotundus
KEGG pathway nro00240
Class: Metabolism > Nucleotide metabolism

## Modules complete in this genome
Pyrimidine ribonucleotide biosynthesis, UMP => UDP/UTP,CDP/CTP (M00052)
